# Coenzyme metabolism > iron-sulfur cluster assembly machineries > cytosolic CIA system > transfer phase

Organism: Chondrus crispus
Source: MapMan bin assignment (Mercator4 X4, Ensembl Plants 39)

Coenzyme metabolism > iron-sulfur cluster assembly machineries > cytosolic CIA system > transfer phase > CIA1 component (1):
- CHC_T00009086001 (WD40-repeat containing protein)

Coenzyme metabolism > iron-sulfur cluster assembly machineries > cytosolic CIA system > transfer phase > NAR1 component (1):
CHC_T00004440001

Identifier: 7.11.3.2
Parent bin: Coenzyme metabolism > iron-sulfur cluster assembly machineries > cytosolic CIA system
Child terms with annotated genes: Coenzyme metabolism > iron-sulfur cluster assembly machineries > cytosolic CIA system > transfer phase > CIA1 component (1); Coenzyme metabolism > iron-sulfur cluster assembly machineries > cytosolic CIA system > transfer phase > NAR1 component (1)
